Path2Models BMID000000140930: Carbon fixation in photosynthetic organisms
Organism: Volvox carteri f. nagariensis
23 reactions and 42 genes.
The model assigns no subsystems; reactions are grouped by the KEGG pathway of their KEGG reaction, so a group may be only a fragment of its pathway. Arrows are two-way because the pipeline did not curate directions.

1. D-fructose-1,6-bisphosphate D-glyceraldehyde-3-phosphate-lyase (glycerone-phosphate-forming) (MNXR2184_i), EC 4.1.2.13
   D-fructofuranose 1,6-bisphosphate(4-) <-> D-glyceraldehyde 3-phosphate + glycerone phosphate  (intracellular)
   Genes: VOLCADRAFT_69480 or VOLCADRAFT_79447 or VOLCADRAFT_82483 or VOLCADRAFT_83313

2. D-glyceraldehyde-3-phosphate:NAD+ oxidoreductase (phosphorylating) (MNXR2549_i), EC 1.2.1.12, 1.2.1.13, 1.2.1.59
   H(+) + NADH(2-) + 3-phosphonato-D-glyceroyl phosphate(4-) <-> D-glyceraldehyde 3-phosphate + NAD(+) + phosphate  (intracellular)
   Genes: VOLCADRAFT_105878 or upf6 or VOLCADRAFT_76662

3. D-glyceraldehyde-3-phosphate aldose-ketose-isomerase (MNXR5115_i), EC 5.3.1.1
   glycerone phosphate <-> D-glyceraldehyde 3-phosphate  (intracellular)
   Genes: VOLCADRAFT_109969

4. Sedoheptulose-7-phosphate:D-glyceraldehyde-3-phosphate glycolaldehyde transferase (MNXR56324_i), EC 2.2.1.1
   sedoheptulose 7-phosphate(2-) + D-glyceraldehyde 3-phosphate <-> D-xylulose 5-phosphate(2-) + D-ribose 5-phosphate  (intracellular)
   Genes: VOLCADRAFT_75893

5. D-ribose-5-phosphate aldose-ketose-isomerase (MNXR55894_i), EC 5.3.1.20, 5.3.1.6
   D-ribulose 5-phosphate(2-) <-> D-ribose 5-phosphate  (intracellular)
   Genes: VOLCADRAFT_104693 or VOLCADRAFT_95072

6. D-Ribulose-5-phosphate 3-epimerase (MNXR4653_i), EC 5.1.3.1
   D-xylulose 5-phosphate(2-) <-> D-ribulose 5-phosphate(2-)  (intracellular)
   Genes: VOLCADRAFT_109319

7. ATP:D-ribulose-5-phosphate 1-phosphotransferase (MNXR8268_i), EC 2.7.1.19
   H(+) + D-ribulose 1,5-bisphosphate(4-) + ADP <-> D-ribulose 5-phosphate(2-) + ATP  (intracellular)
   Genes: VOLCADRAFT_104265

8. D-Fructose 6-phosphate:D-glyceraldehyde-3-phosphate glycolaldehyde transferase (MNXR35646_i), EC 2.2.1.1
   D-xylulose 5-phosphate(2-) + D-erythrose 4-phosphate(2-) <-> D-glyceraldehyde 3-phosphate + beta-D-fructofuranose 6-phosphate(2-)  (intracellular)
   Genes: VOLCADRAFT_75893

9. D-glyceraldehyde-3-phosphate:NADP+ oxidoreductase (phosphorylating) (MNXR2550_i), EC 1.2.1.13, 1.2.1.59
   H(+) + 3-phosphonato-D-glyceroyl phosphate(4-) + NADPH <-> NADP(+) + D-glyceraldehyde 3-phosphate + phosphate  (intracellular)
   Genes: VOLCADRAFT_76662 or VOLCADRAFT_105878 or upf6

10. (S)-Malate:NADP+ oxidoreductase(oxaloacetate-decarboxylating) (MNXR3471_i), EC 1.1.1.38, 1.1.1.39, 1.1.1.40, 4.1.1.3
   CO(2) + pyruvate + NADPH <-> NADP(+) + (S)-malate  (intracellular)
   Genes: VOLCADRAFT_77886 or VOLCADRAFT_78607

11. (S)-malate:NAD+ oxidoreductase (MNXR3464_i), EC 1.1.1.299, 1.1.1.37, 1.1.1.38
   H(+) + NADH(2-) + oxaloacetate <-> NAD(+) + (S)-malate  (intracellular)
   Genes: VOLCADRAFT_109769 or mdh3 or mdh1 or mdh2

12. (S)-malate:NADP+ oxidoreductase (MNXR3468_i), EC 1.1.1.299, 1.1.1.82
   H(+) + oxaloacetate + NADPH <-> NADP(+) + (S)-malate  (intracellular)
   Genes: VOLCADRAFT_76573

13. (S)-malate:NAD+ oxidoreductase (decarboxylating) (MNXR3470_i), EC 1.1.1.38, 1.1.1.39, 1.1.1.40, 4.1.1.3
   NAD(+) + (S)-malate <-> NADH(2-) + CO(2) + pyruvate  (intracellular)
   Genes: VOLCADRAFT_77886 or VOLCADRAFT_78607

14. ATP:oxaloacetate carboxy-lyase (transphosphorylating;phosphoenolpyruvate-forming) (MNXR4383_i), EC 4.1.1.49
   CO(2) + ADP + phosphoenolpyruvate <-> ATP + oxaloacetate  (intracellular)
   Genes: pck4 or pck3 or VOLCADRAFT_56464 or VOLCADRAFT_59445

15. L-Aspartate:2-oxoglutarate aminotransferase (MNXR32641_i), EC 2.6.1.1
   oxaloacetate + L-glutamate <-> 2-oxoglutarate + L-aspartate(1-)  (intracellular)
   Genes: ast3 or ast1 or VOLCADRAFT_120326 or VOLCADRAFT_73258

16. L-Alanine:2-oxoglutarate aminotransferase (MNXR32635_i), EC 2.6.1.2
   pyruvate + L-glutamate <-> 2-oxoglutarate + L-alanine zwitterion  (intracellular)
   Genes: VOLCADRAFT_120326 or VOLCADRAFT_73258 or VOLCADRAFT_74092 or VOLCADRAFT_75980 or VOLCADRAFT_79310 or ast3 or ast1

17. phosphate:oxaloacetate carboxy-lyase (adding phosphate;phosphoenolpyruvate-forming) (MNXR4381_i), EC 4.1.1.31
   H(+) + oxaloacetate + phosphate <-> CO(2) + H2O + phosphoenolpyruvate  (intracellular)
   Genes: VOLCADRAFT_56464 or VOLCADRAFT_59445 or pck4 or pck3

18. 3-phospho-D-glycerate carboxy-lyase (dimerizing; D-ribulose-1,5-bisphosphate-forming) (MNXR4589_i), EC 4.1.1.39
   2 H(+) + 2 3-phospho-D-glycerate <-> D-ribulose 1,5-bisphosphate(4-) + CO(2) + H2O  (intracellular)
   Genes: VOLCADRAFT_76826 or rbcS or VOLCADRAFT_96572 or VOLCADRAFT_96573

19. ATP:pyruvate,phosphate phosphotransferase (MNXR4389_i), EC 2.7.9.1
   pyruvate + ATP + phosphate <-> H(+) + diphosphate(3-) + AMP + phosphoenolpyruvate  (intracellular)
   Genes: VOLCADRAFT_66258 or VOLCADRAFT_74670

20. D-Fructose-1,6-bisphosphate 1-phosphohydrolase (MNXR39683_i), EC 3.1.3.11
   H2O + D-fructofuranose 1,6-bisphosphate(4-) <-> beta-D-fructofuranose 6-phosphate(2-) + phosphate  (intracellular)
   Genes: fbp1 or pfk2 or pfk1

21. Sedoheptulose 1,7-bisphosphate D-glyceraldehyde-3-phosphate-lyase (MNXR2186_i), EC 4.1.2.-, 4.1.2.13
   D-erythrose 4-phosphate(2-) + glycerone phosphate <-> sedoheptulose 1,7-bisphosphate(4-)  (intracellular)
   Genes: VOLCADRAFT_69480 or VOLCADRAFT_79447 or VOLCADRAFT_82483 or VOLCADRAFT_83313

22. Sedoheptulose 1,7-bisphosphate 1-phosphohydrolase (MNXR6398_i), EC 3.1.3.11, 3.1.3.37
   sedoheptulose 7-phosphate(2-) + phosphate <-> sedoheptulose 1,7-bisphosphate(4-) + H2O  (intracellular)
   Genes: sbpA

23. ATP:3-phospho-D-glycerate 1-phosphotransferase (MNXR4189_i), EC 2.7.2.3
   3-phosphonato-D-glyceroyl phosphate(4-) + ADP <-> 3-phospho-D-glycerate + ATP  (intracellular)
   Genes: pgk1

Genes: VOLCADRAFT_69480, VOLCADRAFT_79447, VOLCADRAFT_82483, VOLCADRAFT_83313, VOLCADRAFT_105878, upf6, VOLCADRAFT_76662, VOLCADRAFT_109969, fbp1, pfk2, pfk1, pgk1, pck4, pck3, VOLCADRAFT_56464, VOLCADRAFT_59445, VOLCADRAFT_109769, mdh3, mdh1, mdh2, VOLCADRAFT_75893, VOLCADRAFT_104693, VOLCADRAFT_95072, VOLCADRAFT_109319, ast3, ast1, VOLCADRAFT_120326, VOLCADRAFT_73258, VOLCADRAFT_74092, VOLCADRAFT_75980, VOLCADRAFT_79310, VOLCADRAFT_66258, VOLCADRAFT_74670, VOLCADRAFT_77886, VOLCADRAFT_78607, VOLCADRAFT_76573, sbpA, VOLCADRAFT_104265, VOLCADRAFT_76826, rbcS, VOLCADRAFT_96572, VOLCADRAFT_96573